A KEGG organism pathway
Organism: Glycine soja (wild soybean) (Eukaryotes > Plants > Eudicots > Pea family)
Projected from a reference pathway through KEGG orthologs, so not all of it need apply to this organism.

Reaction sequence 1:
(1) Pyruvate + Thiamin diphosphate => 2-(alpha-Hydroxyethyl)thiamine diphosphate. Pyruvate + Thiamin diphosphate <=> 2-(alpha-Hydroxyethyl)thiamine diphosphate + CO2 (R00014, EC 1.2.4.1). Catalysed by pyruvate dehydrogenase E1 component subunit alpha: 114418262, 114407838, 114396280, 114398832, 114423215, 114397949, 114390514, 114379606; pyruvate dehydrogenase E1 component subunit beta: 114421566, 114412767, 114402588, 114385083, 114384209, 114393884, 114385155.
(2) 2-(alpha-Hydroxyethyl)thiamine diphosphate + Enzyme N6-(lipoyl)lysine <=> [Dihydrolipoyllysine-residue acetyltransferase] S-acetyldihydrolipoyllysine + Thiamin diphosphate (R03270, EC 1.2.4.1). Catalysed by pyruvate dehydrogenase E1 component subunit alpha: 114418262, 114407838, 114396280, 114398832, 114423215, 114397949, 114390514, 114379606; pyruvate dehydrogenase E1 component subunit beta: 114421566, 114412767, 114402588, 114385083, 114384209, 114393884, 114385155.
(3) [Dihydrolipoyllysine-residue acetyltransferase] S-acetyldihydrolipoyllysine => Acetyl-CoA + Enzyme N6-(dihydrolipoyl)lysine. Acetyl-CoA + Enzyme N6-(dihydrolipoyl)lysine <=> CoA + [Dihydrolipoyllysine-residue acetyltransferase] S-acetyldihydrolipoyllysine (R02569, EC 2.3.1.12). Catalysed by pyruvate dehydrogenase E2 component (dihydrolipoyllysine-residue acetyltransferase): 114403258, 114418144, 114403272, 114413316, 114403191, 114371913, 114390770, 114372144.
Alternative to steps 1-3: Pyruvate => Acetyl-CoA. Pyruvate + CoA + NAD+ <=> Acetyl-CoA + CO2 + NADH + H+ (R00209, EC 1.2.1.104). Catalysed by pyruvate dehydrogenase E1 component subunit alpha: 114418262, 114407838, 114396280, 114398832, 114423215, 114397949, 114390514, 114379606; pyruvate dehydrogenase E1 component subunit beta: 114421566, 114412767, 114402588, 114385083, 114384209, 114393884, 114385155; dihydrolipoyl dehydrogenase: 114419928, 114419982, 114392256, 114388466, 114394030, 114367743; pyruvate dehydrogenase E2 component (dihydrolipoyllysine-residue acetyltransferase): 114403258, 114418144, 114403272, 114413316, 114403191, 114371913, 114390770, 114372144.
(4) Enzyme N6-(dihydrolipoyl)lysine <=> Enzyme N6-(lipoyl)lysine. Enzyme N6-(dihydrolipoyl)lysine + NAD+ <=> Enzyme N6-(lipoyl)lysine + NADH + H+ (R07618, EC 1.8.1.4). Catalysed by dihydrolipoyl dehydrogenase: 114419928, 114419982, 114392256, 114388466, 114394030, 114367743.

Reaction sequence 2:
(1) Octanoyl-[acp] => [Lipoyl-carrier protein E2]-N6-octanoyl-L-lysine. Octanoyl-[acp] + Lipoyl-carrier protein E2 <=> [Lipoyl-carrier protein E2]-N6-octanoyl-L-lysine + Acyl-carrier protein (R12427, EC 2.3.1.181). Catalysed by lipoyl(octanoyl) transferase: 114404166, 114396906, 114408667.
(2) [Lipoyl-carrier protein E2]-N6-octanoyl-L-lysine => Enzyme N6-(dihydrolipoyl)lysine. [Lipoyl-carrier protein E2]-N6-octanoyl-L-lysine + [Fe-S] cluster scaffold protein carrying a [4Fe-4S]2+ cluster + 2 S-Adenosyl-L-methionine + 2 Reduced [2Fe-2S] ferredoxin + 8 H+ <=> Enzyme N6-(dihydrolipoyl)lysine + [Fe-S] cluster scaffold protein + 2 Hydrogen sulfide + 4 Fe2+ + 2 L-Methionine + 2 5'-Deoxyadenosine + 2 Oxidized [2Fe-2S] ferredoxin (R12423, EC 2.8.1.8). Catalysed by lipoyl synthase: 114403417, 114380098, 114369569, 114377126.
(3) From the substrate of step 1: Octanoyl-[acp] => [Glycine cleavage system H]-N6-octanoyl-L-lysine. Octanoyl-[acp] + Glycine cleavage system H <=> [Glycine cleavage system H]-N6-octanoyl-L-lysine + Acyl-carrier protein (R12428, EC 2.3.1.181). Catalysed by lipoyl(octanoyl) transferase: 114404166, 114396906, 114408667; lipoyl(octanoyl) transferase 2: 114370474, 114402399.
(4) [Glycine cleavage system H]-N6-octanoyl-L-lysine => Dihydrolipoylprotein. [Glycine cleavage system H]-N6-octanoyl-L-lysine + [Fe-S] cluster scaffold protein carrying a [4Fe-4S]2+ cluster + 2 S-Adenosyl-L-methionine + 2 Reduced [2Fe-2S] ferredoxin + 8 H+ <=> Dihydrolipoylprotein + [Fe-S] cluster scaffold protein + 2 Hydrogen sulfide + 4 Fe2+ + 2 L-Methionine + 2 5'-Deoxyadenosine + 2 Oxidized [2Fe-2S] ferredoxin (R12424, EC 2.8.1.8). Catalysed by lipoyl synthase: 114403417, 114380098, 114369569, 114377126.

Reaction sequence 3:
(1) Glycine + Lipoylprotein <=> [Protein]-S8-aminomethyldihydrolipoyllysine + CO2 (R03425, EC 1.4.4.2). Catalysed by glycine cleavage system P protein (glycine dehydrogenase): 114414819, 114408819, 114393669, 114384869.
(2) [Protein]-S8-aminomethyldihydrolipoyllysine + Tetrahydrofolate <=> Dihydrolipoylprotein + 5,10-Methylenetetrahydrofolate + Ammonia (R04125, EC 2.1.2.10). Catalysed by glycine cleavage system T protein (aminomethyltransferase): 114420185, 114388631, 114393256, 114367918.
(3) Dihydrolipoylprotein <=> Lipoylprotein. Dihydrolipoylprotein + NAD+ <=> Lipoylprotein + NADH + H+ (R03815, EC 1.8.1.4). Catalysed by dihydrolipoyl dehydrogenase: 114419928, 114419982, 114392256, 114388466, 114394030, 114367743.
(4) From the substrate of step 2: Glycine + Tetrahydrofolate => Ammonia + 5,10-Methylenetetrahydrofolate. Glycine + Tetrahydrofolate + NAD+ <=> 5,10-Methylenetetrahydrofolate + Ammonia + CO2 + NADH + H+ (R01221, EC 1.4.1.27). Catalysed by glycine cleavage system P protein (glycine dehydrogenase): 114414819, 114408819, 114393669, 114384869; dihydrolipoyl dehydrogenase: 114419928, 114419982, 114392256, 114388466, 114394030, 114367743; glycine cleavage system T protein (aminomethyltransferase): 114420185, 114388631, 114393256, 114367918; glycine cleavage system H protein: 114419784, 114422888, 114403751, 114401680, 114375832.

Further reactions:
Links Enzyme N6-(dihydrolipoyl)lysine + 2-Methylpropanoyl-CoA and [Dihydrolipoyllysine-residue (2-methylpropanoyl)transferase] S-(2-methylpropanoyl)dihydrolipoyllysine. 2-Methylpropanoyl-CoA + Enzyme N6-(dihydrolipoyl)lysine <=> CoA + [Dihydrolipoyllysine-residue (2-methylpropanoyl)transferase] S-(2-methylpropanoyl)dihydrolipoyllysine (R02662, EC 2.3.1.168). Catalysed by 2-oxoisovalerate dehydrogenase E2 component (dihydrolipoyl transacylase): 114420027, 114393851.
Links Enzyme N6-(dihydrolipoyl)lysine + (S)-2-Methylbutanoyl-CoA and [Dihydrolipoyllysine-residue (2-methylpropanoyl)transferase] S-(2-methylbutanoyl)dihydrolipoyllysine. (S)-2-Methylbutanoyl-CoA + Enzyme N6-(dihydrolipoyl)lysine <=> CoA + [Dihydrolipoyllysine-residue (2-methylpropanoyl)transferase] S-(2-methylbutanoyl)dihydrolipoyllysine (R03174, EC 2.3.1.168). Catalysed by 2-oxoisovalerate dehydrogenase E2 component (dihydrolipoyl transacylase): 114420027, 114393851.
Links Enzyme N6-(dihydrolipoyl)lysine + 3-Methylbutanoyl-CoA and [Dihydrolipoyllysine-residue (2-methylpropanoyl)transferase] S-(3-methylbutanoyl)dihydrolipoyllysine. 3-Methylbutanoyl-CoA + Enzyme N6-(dihydrolipoyl)lysine <=> CoA + [Dihydrolipoyllysine-residue (2-methylpropanoyl)transferase] S-(3-methylbutanoyl)dihydrolipoyllysine (R04097, EC 2.3.1.168). Catalysed by 2-oxoisovalerate dehydrogenase E2 component (dihydrolipoyl transacylase): 114420027, 114393851.
2-Oxoglutarate + Thiamin diphosphate => 3-Carboxy-1-hydroxypropyl-ThPP. 2-Oxoglutarate + Thiamin diphosphate <=> 3-Carboxy-1-hydroxypropyl-ThPP + CO2 (R00621, EC 1.2.4.2). Catalysed by 2-oxoglutarate dehydrogenase E1 component: 114401438, 114396595, 114385374.
3-Carboxy-1-hydroxypropyl-ThPP + Enzyme N6-(lipoyl)lysine <=> [Dihydrolipoyllysine-residue succinyltransferase] S-succinyldihydrolipoyllysine + Thiamin diphosphate (R03316, EC 1.2.4.2). Catalysed by 2-oxoglutarate dehydrogenase E1 component: 114401438, 114396595, 114385374.
Links Thiamin diphosphate + 3-Methyl-2-oxobutanoic acid and 2-Methyl-1-hydroxypropyl-ThPP. 3-Methyl-2-oxobutanoic acid + Thiamin diphosphate <=> 2-Methyl-1-hydroxypropyl-ThPP + CO2 (R07599, EC 1.2.4.4). Catalysed by 2-oxoisovalerate dehydrogenase E1 component subunit alpha: 114410364, 114410086, 114415472; 2-oxoisovalerate dehydrogenase E1 component subunit beta: 114406203, 114415024.
Links 2-Methyl-1-hydroxypropyl-ThPP + Enzyme N6-(lipoyl)lysine and Thiamin diphosphate + [Dihydrolipoyllysine-residue (2-methylpropanoyl)transferase] S-(2-methylpropanoyl)dihydrolipoyllysine. 2-Methyl-1-hydroxypropyl-ThPP + Enzyme N6-(lipoyl)lysine <=> [Dihydrolipoyllysine-residue (2-methylpropanoyl)transferase] S-(2-methylpropanoyl)dihydrolipoyllysine + Thiamin diphosphate (R07600, EC 1.2.4.4). Catalysed by 2-oxoisovalerate dehydrogenase E1 component subunit alpha: 114410364, 114410086, 114415472; 2-oxoisovalerate dehydrogenase E1 component subunit beta: 114406203, 114415024.
Links Thiamin diphosphate + 4-Methyl-2-oxopentanoate and 3-Methyl-1-hydroxybutyl-ThPP. 4-Methyl-2-oxopentanoate + Thiamin diphosphate <=> 3-Methyl-1-hydroxybutyl-ThPP + CO2 (R07601, EC 1.2.4.4). Catalysed by 2-oxoisovalerate dehydrogenase E1 component subunit alpha: 114410364, 114410086, 114415472; 2-oxoisovalerate dehydrogenase E1 component subunit beta: 114406203, 114415024.
Links 3-Methyl-1-hydroxybutyl-ThPP + Enzyme N6-(lipoyl)lysine and Thiamin diphosphate + [Dihydrolipoyllysine-residue (2-methylpropanoyl)transferase] S-(3-methylbutanoyl)dihydrolipoyllysine. 3-Methyl-1-hydroxybutyl-ThPP + Enzyme N6-(lipoyl)lysine <=> [Dihydrolipoyllysine-residue (2-methylpropanoyl)transferase] S-(3-methylbutanoyl)dihydrolipoyllysine + Thiamin diphosphate (R07602, EC 1.2.4.4). Catalysed by 2-oxoisovalerate dehydrogenase E1 component subunit alpha: 114410364, 114410086, 114415472; 2-oxoisovalerate dehydrogenase E1 component subunit beta: 114406203, 114415024.
Links Thiamin diphosphate + (S)-3-Methyl-2-oxopentanoic acid and 2-Methyl-1-hydroxybutyl-ThPP. (S)-3-Methyl-2-oxopentanoic acid + Thiamin diphosphate <=> 2-Methyl-1-hydroxybutyl-ThPP + CO2 (R07603, EC 1.2.4.4). Catalysed by 2-oxoisovalerate dehydrogenase E1 component subunit alpha: 114410364, 114410086, 114415472; 2-oxoisovalerate dehydrogenase E1 component subunit beta: 114406203, 114415024.
Links 2-Methyl-1-hydroxybutyl-ThPP + Enzyme N6-(lipoyl)lysine and Thiamin diphosphate + [Dihydrolipoyllysine-residue (2-methylpropanoyl)transferase] S-(2-methylbutanoyl)dihydrolipoyllysine. 2-Methyl-1-hydroxybutyl-ThPP + Enzyme N6-(lipoyl)lysine <=> [Dihydrolipoyllysine-residue (2-methylpropanoyl)transferase] S-(2-methylbutanoyl)dihydrolipoyllysine + Thiamin diphosphate (R07604, EC 1.2.4.4). Catalysed by 2-oxoisovalerate dehydrogenase E1 component subunit alpha: 114410364, 114410086, 114415472; 2-oxoisovalerate dehydrogenase E1 component subunit beta: 114406203, 114415024.
[Dihydrolipoyllysine-residue succinyltransferase] S-glutaryldihydrolipoyllysine => Enzyme N6-(dihydrolipoyl)lysine + Glutaryl-CoA. Glutaryl-CoA + Enzyme N6-(dihydrolipoyl)lysine <=> CoA + [Dihydrolipoyllysine-residue succinyltransferase] S-glutaryldihydrolipoyllysine (R02571, EC 2.3.1.61). Catalysed by 2-oxoglutarate dehydrogenase E2 component (dihydrolipoamide succinyltransferase): 114402408, 114384874.
[Dihydrolipoyllysine-residue succinyltransferase] S-succinyldihydrolipoyllysine => Succinyl-CoA + Enzyme N6-(dihydrolipoyl)lysine. Succinyl-CoA + Enzyme N6-(dihydrolipoyl)lysine <=> CoA + [Dihydrolipoyllysine-residue succinyltransferase] S-succinyldihydrolipoyllysine (R02570, EC 2.3.1.61). Catalysed by 2-oxoglutarate dehydrogenase E2 component (dihydrolipoamide succinyltransferase): 114402408, 114384874.

Compounds on the reference map, across all species:
CO2; Ammonia; Pyruvate; Acetyl-CoA; 2-Oxoglutarate; Glycine; Thiamin diphosphate; Succinyl-CoA; Tetrahydrofolate; 3-Methyl-2-oxobutanoic acid; 5,10-Methylenetetrahydrofolate; 4-Methyl-2-oxopentanoate; 2-Oxoadipate; Glutaryl-CoA; 2-Methylpropanoyl-CoA; (S)-3-Methyl-2-oxopentanoic acid; [Protein]-S8-aminomethyldihydrolipoyllysine; Octanoyl-CoA; Lipoylprotein; Dihydrolipoate; 3-Methylbutanoyl-CoA; Dihydrolipoylprotein; 2-(alpha-Hydroxyethyl)thiamine diphosphate; 3-Carboxy-1-hydroxypropyl-ThPP; Octanoyl-[acp]; [Dihydrolipoyllysine-residue succinyltransferase] S-glutaryldihydrolipoyllysine; Octanoic acid; Enzyme N6-(lipoyl)lysine; Enzyme N6-(dihydrolipoyl)lysine; 3-Methyl-1-hydroxybutyl-ThPP; [Dihydrolipoyllysine-residue (2-methylpropanoyl)transferase] S-(3-methylbutanoyl)dihydrolipoyllysine; 2-Methyl-1-hydroxypropyl-ThPP; [Dihydrolipoyllysine-residue (2-methylpropanoyl)transferase] S-(2-methylpropanoyl)dihydrolipoyllysine; 2-Methyl-1-hydroxybutyl-ThPP; [Dihydrolipoyllysine-residue (2-methylpropanoyl)transferase] S-(2-methylbutanoyl)dihydrolipoyllysine; (S)-2-Methylbutanoyl-CoA; Lipoyl-AMP; (R)-Lipoate; [Dihydrolipoyllysine-residue succinyltransferase] S-succinyldihydrolipoyllysine; [Dihydrolipoyllysine-residue acetyltransferase] S-acetyldihydrolipoyllysine; [Glycine cleavage system H]-N6-octanoyl-L-lysine; [Lipoyl-carrier protein E2]-N6-octanoyl-L-lysine; Dihydrolipoyl-AMP; 4-Carboxy-1-hydroxybutyryl-ThPP

This pathway is Lipoic acid metabolism - Glycine soja (wild soybean).
KEGG pathway gsj00785
Class: Metabolism > Metabolism of cofactors and vitamins

Modules complete in this genome:
Glycine cleavage system (M00621)
Pyruvate oxidation, pyruvate => acetyl-CoA (M00307)
Lipoic acid biosynthesis, plants and bacteria, octanoyl-ACP => dihydrolipoyl-E2/H (M00881)
Lipoic acid biosynthesis, eukaryotes, octanoyl-ACP => dihydrolipoyl-H (M00882)

Related pathways:
Citrate cycle (TCA cycle); Fatty acid biosynthesis; Glycine, serine and threonine metabolism; Valine, leucine and isoleucine degradation; Lysine degradation; Pyruvate metabolism
